Glycolysis in Mycosarcoma maydis

Class: Carbohydrate degradation. Proteins placed by automatic annotation (unreviewed entries).

Sub-pathway: D-glyceraldehyde 3-phosphate and glycerone phosphate from D-glucose
Step 1 of 4: hexokinase (EC 2.7.1.1); glucokinase (EC 2.7.1.2). Genes: UMAG_10064 (A0A0D1E093)
  D-glucose + ATP = D-glucose 6-phosphate + ADP + H(+) [RHEA:17825]
  a D-hexose + ATP = a D-hexose 6-phosphate + ADP + H(+) [RHEA:22740]
Step 1 of 4: hexokinase (EC 2.7.1.1). Genes: UMAG_11945 (A0A0D1CRB6)
  a D-hexose + ATP = a D-hexose 6-phosphate + ADP + H(+) [RHEA:22740]
  D-fructose + ATP = D-fructose 6-phosphate + ADP + H(+) [RHEA:16125]
Step 2 of 4: glucose-6-phosphate isomerase (EC 5.3.1.9). Genes: pgi (UMAG_15008, A0A0D1DUK2)
  alpha-D-glucose 6-phosphate = beta-D-fructose 6-phosphate [RHEA:11816]
Step 3 of 4: 6-phosphofructokinase (EC 2.7.1.11). Genes: UMAG_02512 (A0A0D1DZW1)
  beta-D-fructose 6-phosphate + ATP = beta-D-fructose 1,6-bisphosphate + ADP + H(+) [RHEA:16109]
Step 4 of 4: fructose-bisphosphate aldolase (EC 4.1.2.13). Genes: UMAG_00674 (A0A0D1E8V6)
  beta-D-fructose 1,6-bisphosphate = D-glyceraldehyde 3-phosphate + dihydroxyacetone phosphate [RHEA:14729]

Sub-pathway: D-glyceraldehyde 3-phosphate from glycerone phosphate
Step 1 of 1: triose-phosphate isomerase (EC 5.3.1.1). Genes: UMAG_03299 (A0A0D1DYK6), UMAG_10627 (A0A0D1E3R1)
  D-glyceraldehyde 3-phosphate = dihydroxyacetone phosphate [RHEA:18585]

Sub-pathway: pyruvate from D-glyceraldehyde 3-phosphate
Step 1 of 5: glyceraldehyde-3-phosphate dehydrogenase (phosphorylating) (EC 1.2.1.12); glyceraldehyde-3-phosphate dehydrogenase (NAD(P)(+)) (phosphorylating) (EC 1.2.1.59). Genes: GAPDH (A1XFF7), UMAG_02491 (A0A0D1CU24)
  D-glyceraldehyde 3-phosphate + phosphate + NAD(+) = (2R)-3-phospho-glyceroyl phosphate + NADH + H(+) [RHEA:10300]
Step 3 of 5: phosphoglycerate mutase (2,3-diphosphoglycerate-dependent) (EC 5.4.2.11); phosphoglycerate mutase (2,3-diphosphoglycerate-independent) (EC 5.4.2.12). Genes: UMAG_05339 (A0A0D1CH83)
  (2R)-2-phosphoglycerate = (2R)-3-phosphoglycerate [RHEA:15901]
Step 4 of 5: phosphopyruvate hydratase (EC 4.2.1.11). Genes: UMAG_03356 (A0A0D1E2E4)
  (2R)-2-phosphoglycerate = phosphoenolpyruvate + H2O [RHEA:10164]
Step 5 of 5: pyruvate kinase (EC 2.7.1.40). Genes: UMAG_00157 (A0A0D1E735)
  pyruvate + ATP = phosphoenolpyruvate + ADP + H(+) [RHEA:18157]
